A KEGG organism pathway
Organism: Sphingobacterium mizutaii (Prokaryotes > Bacteria > Bacteroidota > Sphingobacterium)
Projected from a reference pathway through KEGG orthologs, so not all of it need apply to this organism.
Only part of this genome's gene assignments is listed here.

Reactions
Palmitoyl-CoA => Hexadecanoic acid. Palmitoyl-CoA + H2O <=> CoA + Hexadecanoic acid (R01274, EC 3.1.2.2, 3.1.2.-). Catalysed by acyl-CoA thioesterase I: tesA (4412673_01261).
Octadecanoyl-[acyl-carrier protein] => Oleoyl-[acyl-carrier protein]. Octadecanoyl-[acyl-carrier protein] + 2 Reduced ferredoxin + Oxygen + 2 H+ <=> Oleoyl-[acyl-carrier protein] + 2 Oxidized ferredoxin + 2 H2O (R03370, EC 1.14.19.2). Catalysed by acyl-[acyl-carrier protein] desaturase: desA1 (4412673_02968).

This pathway is Biosynthesis of unsaturated fatty acids - Sphingobacterium mizutaii.
KEGG pathway smiz01040
Class: Metabolism > Lipid metabolism
